# Alcoholism - Zalophus californianus (California sea lion)
KEGG pathway zca05034
Organism: Zalophus californianus (California sea lion) (Eukaryotes > Animals > Mammals > Carnivora)
Genes are placed on KEGG's reference pathway by orthology. The organism may not use every step.
Class: Human Diseases > Substance dependence

Interactions and regulation (reference wiring, genes placed by orthology):
Key: -> activation, -| inhibition, => induced expression, =| repressed expression, --- binding, -+- dissociation, ..> indirect effect, -/- lost interaction, ... state change.
Ethanol -| GRIN1 group (GRIN1, GRIN2A, GRIN2B, GRIN2C, GRIN2D, GRIN3A, GRIN3B)
HDAC2 group (HDAC2, HDAC1, HDAC3, HDAC4, HDAC5, HDAC6, HDAC7, HDAC8, HDAC9, HDAC10, HDAC11, 113930489 [HDAC1_2]) --- the complex of 113911499 [H2A] group (113911499 [H2A], 113912204 [H2A], 113915752 [H2A], 113918231 [H2A], 113929906 [H2A], 113930276 [H2A], 113937781 [H2A]) + 113911399 [H2B] group (113911399 [H2B], 113915721 [H2B], 113926869 [H2B], 113926885 [H2B], 113926893 [H2B], 113929656 [H2B], 113938893 [H2B], 118356543 [H2B], 118356595 [H2B], 118357168 [H2B], 118357172 [H2B])
HAT1 --- the complex of 118357176 [H4] + 113911079 [H3] group (113911079 [H3], 113916765 [H3], 113922846 [H3], 113926866 [H3], 113928019 [H3], 113929876 [H3], 113931314 [H3], 113936940 [H3], 113939248 [H3])
Dopamine -> DRD2; DRD1
DRD2 -> GNAI1 group (GNAI1, GNAI2, GNAI3, GNAO1, GNB1, GNB2, GNB3, GNB4, GNB5, GNG2, GNG3, GNG4, GNG5, GNG7, GNG8, GNG10, GNG11, GNG14, GNG13, GNGT1, GNGT2, 113910568 [GNB2], 113930871 [GNB2], 113920778 [GNG5], 113921542 [GNG10], 113924224 [GNG10], 118356752 [GNG10], 113908830 [GNG11], 113925046 [GNG11])
GNAI1 group -> ADCY5
ADCY5 -> 3',5'-Cyclic AMP
3',5'-Cyclic AMP -> PRKACA/PRKACB
PRKACA/PRKACB -> CREB1 group (CREB1, ATF2, ATF4, CREB3L2, CREB3L1, CREB3L3, CREB3L4, CREB3, CREB5, ATF6B) (phosphorylation)
CREB1 group => CRH; NPY; BDNF
BDNF -> NTRK2
DRD1 -> GNAS/113936968 [GNAS]
GNAS/113936968 [GNAS] -> ADCY5
Ethanol -| SLC29A2/SLC29A3/SLC29A1
Adenosine -> ADORA2A/ADORA2B
ADORA2A/ADORA2B -> GNAS/113936968 [GNAS]
SOS2/SOS1 -> HRAS/KRAS/NRAS
HRAS/KRAS/NRAS -> ARAF/BRAF/RAF1
ARAF/BRAF/RAF1 -> MAP2K1 (phosphorylation)
MAP2K1 -> MAPK1/MAPK3 (phosphorylation)
MAPK1/MAPK3 => PDYN (indirect effect)
CALM1 group (CALM1, CALML4, CALML6, CALML3, CALM3, CALM2, 113914077 [CALM], 113920384 [CALM], 113922505 [CALM], 113922995 [CALM], 113925822 [CALM], 113929195 [CALM], 113929739 [CALM], 118356210 [CALM]) -> CAMKK1/CAMKK2; HRAS/KRAS/NRAS
MAPK1/MAPK3 -> CREB1 group (indirect effect)
CREB1 group => FOSB
CAMKK1/CAMKK2 -> CAMK4
CAMK4 -> CREB1 group (phosphorylation)
PKIA -| PRKACA/PRKACB
PRKACA/PRKACB -> PPP1R1B; GRIN1 group (phosphorylation)
PPP1R1B -| PPP1CC/PPP1CA/PPP1CB
PPP1CC/PPP1CA/PPP1CB -| GRIN1 group (dephosphorylation)

Genes:
113930699: amine oxidase [flavin-containing] A [K00274; EC 1.4.3.4]
MAOB (113930952): amine oxidase [flavin-containing] B isoform X1 [K00274; EC 1.4.3.4]
TH (113914758): tyrosine 3-monooxygenase isoform X1 [K00501; EC 1.14.16.2]
CAMKK1 (113908038): calcium/calmodulin-dependent protein kinase kinase 1 [K00908; EC 2.7.11.17]
DDC (113911493): aromatic-L-amino-acid decarboxylase isoform X1 [K01593; EC 4.1.1.28, 4.1.1.105]
CALM1 (113908798): calmodulin-1 [K02183]
CALML4 (113910547): LOW QUALITY PROTEIN: calmodulin-like protein 4 [K02183]
113914077: calmodulin [K02183]
CALML6 (113914445): calmodulin-like protein 6 [K02183]
113920384: calmodulin [K02183]
113922505: calmodulin [K02183]
113922995: calmodulin [K02183]
CALML3 (113923011): LOW QUALITY PROTEIN: calmodulin-like protein 3 [K02183]
113925822: calmodulin [K02183]
113929195: calmodulin [K02183]
113929739: calmodulin [K02183]
CALM3 (113936086): calmodulin-3 [K02183]
CALM2 (113937538): calmodulin-2 [K02183]
118356210: calmodulin [K02183]
HRAS (113914876): GTPase HRas isoform X1 [K02833]
SOS2 (113908972): son of sevenless homolog 2 isoform X1 [K03099]
SOS1 (113937127): son of sevenless homolog 1 isoform X1 [K03099]
DRD1 (113928441): D(1A) dopamine receptor [K04144]
DRD2 (113914504): D(2) dopamine receptor isoform X1 [K04145]
ADORA2A (113912769): adenosine receptor A2a [K04266]
ADORA2B (113939424): adenosine receptor A2b [K04267]
PRKACA (113916866): cAMP-dependent protein kinase catalytic subunit alpha isoform X1 [K04345; EC 2.7.11.11]
PRKACB (113931821): LOW QUALITY PROTEIN: cAMP-dependent protein kinase catalytic subunit beta [K04345; EC 2.7.11.11]
GNG14 (113916979): putative guanine nucleotide-binding protein G(I)/G(S)/G(O) subunit gamma-14 [K04347]
BDNF (113913517): brain-derived neurotrophic factor isoform X1 [K04355]
NTRK2 (113934282): BDNF/NT-3 growth factors receptor isoform X1 [K04360; EC 2.7.10.1]
GRB2 (113939579): growth factor receptor-bound protein 2 isoform X1 [K04364]
BRAF (113911009): serine/threonine-protein kinase B-raf isoform X1 [K04365; EC 2.7.11.1]
RAF1 (113916244): RAF proto-oncogene serine/threonine-protein kinase isoform X1 [K04366; EC 2.7.11.1]
MAP2K1 (113908979): dual specificity mitogen-activated protein kinase kinase 1 isoform X1 [K04368; EC 2.7.12.2]
MAPK1 (113912320): mitogen-activated protein kinase 1 [K04371; EC 2.7.11.24]
MAPK3 (113933258): mitogen-activated protein kinase 3 [K04371; EC 2.7.11.24]
ATF4 (113921771): cyclic AMP-dependent transcription factor ATF-4 [K04374]
ATF2 (113919173): cyclic AMP-dependent transcription factor ATF-2 isoform X1 [K04450]
GNAO1 (113935890): guanine nucleotide-binding protein G(o) subunit alpha isoform X1 [K04534]
GNB1 (113939549): guanine nucleotide-binding protein G(I)/G(S)/G(T) subunit beta-1 [K04536]
113910568: guanine nucleotide-binding protein G(I)/G(S)/G(T) subunit beta-2 [K04537]
113930871: guanine nucleotide-binding protein G(I)/G(S)/G(T) subunit beta-2 [K04537]
GNB2 (113933707): guanine nucleotide-binding protein G(I)/G(S)/G(T) subunit beta-2 [K04537]
GNB4 (113917860): guanine nucleotide-binding protein subunit beta-4 [K04538]
GNB5 (113910139): guanine nucleotide-binding protein subunit beta-5 [K04539]
GNG3 (113914021): guanine nucleotide-binding protein G(I)/G(S)/G(O) subunit gamma-3 [K04540]
GNG4 (113923917): guanine nucleotide-binding protein G(I)/G(S)/G(O) subunit gamma-4 [K04541]
113920778: guanine nucleotide-binding protein G(I)/G(S)/G(O) subunit gamma-5 [K04542]
GNG5 (113938552): guanine nucleotide-binding protein G(I)/G(S)/G(O) subunit gamma-5 [K04542]
GNG7 (113916388): guanine nucleotide-binding protein G(I)/G(S)/G(O) subunit gamma-7 [K04543]
GNG8 (113936668): guanine nucleotide-binding protein G(I)/G(S)/G(O) subunit gamma-8 [K04544]
113921542: guanine nucleotide-binding protein G(I)/G(S)/G(O) subunit gamma-10 [K04545]
113924224: guanine nucleotide-binding protein G(I)/G(S)/G(O) subunit gamma-10 [K04545]
GNG10 (113934076): guanine nucleotide-binding protein G(I)/G(S)/G(O) subunit gamma-10 [K04545]
118356752: guanine nucleotide-binding protein G(I)/G(S)/G(O) subunit gamma-10 [K04545]
113908830: guanine nucleotide-binding protein G(I)/G(S)/G(O) subunit gamma-11 [K04546]
GNG11 (113911303): guanine nucleotide-binding protein G(I)/G(S)/G(O) subunit gamma-11 [K04546]
113925046: guanine nucleotide-binding protein G(I)/G(S)/G(O) subunit gamma-11 [K04546]
GNG13 (113933485): guanine nucleotide-binding protein G(I)/G(S)/G(O) subunit gamma-13 isoform X1 [K04547]
GNGT1 (113911302): guanine nucleotide-binding protein G(T) subunit gamma-T1 [K04548]
GNGT2 (113939476): guanine nucleotide-binding protein G(I)/G(S)/G(O) subunit gamma-T2 [K04549]
GNAI1 (113911420): guanine nucleotide-binding protein G(i) subunit alpha-1 [K04630]
GNAI2 (113917448): guanine nucleotide-binding protein G(i) subunit alpha-2 [K04630]
GNAI3 (113930637): guanine nucleotide-binding protein G(i) subunit alpha [K04630]
GNAS (113936966): guanine nucleotide-binding protein G(s) subunit alpha isoforms XLas isoform X1 [K04632]
113936968: guanine nucleotide-binding protein G(s) subunit alpha [K04632]
SLC6A3 (113929486): sodium-dependent dopamine transporter [K05036]
GRIN1 (113934578): glutamate receptor ionotropic, NMDA 1 isoform X1 [K05208]
GRIN2A (113933111): glutamate receptor ionotropic, NMDA 2A [K05209]
GRIN2B (113921994): glutamate receptor ionotropic, NMDA 2B [K05210]
GRIN2C (113939696): glutamate receptor ionotropic, NMDA 2C [K05211]
GRIN2D (113936426): glutamate receptor ionotropic, NMDA 2D [K05212]
GRIN3A (113934907): glutamate receptor ionotropic, NMDA 3A isoform X1 [K05213]
GRIN3B (113917422): LOW QUALITY PROTEIN: glutamate receptor ionotropic, NMDA 3B [K05214]
NPY (113911376): neuropeptide Y [K05232]
CRH (113912234): corticoliberin [K05256]
CAMK4 (113929737): calcium/calmodulin-dependent protein kinase type IV isoform X1 [K05869; EC 2.7.11.17]
CREB1 (113919503): cyclic AMP-responsive element-binding protein 1 isoform X1 [K05870]
HDAC2 (113927248): histone deacetylase 2 isoform X1 [K06067; EC 3.5.1.98]
113930489: LOW QUALITY PROTEIN: histone deacetylase 2-like [K06067; EC 3.5.1.98]
HDAC1 (113932692): histone deacetylase 1 [K06067; EC 3.5.1.98]
PPP1CC (113912840): serine/threonine-protein phosphatase PP1-gamma catalytic subunit [K06269; EC 3.1.3.16]
PPP1CA (113914784): serine/threonine-protein phosphatase PP1-alpha catalytic subunit [K06269; EC 3.1.3.16]
PPP1CB (113937582): serine/threonine-protein phosphatase PP1-beta catalytic subunit [K06269; EC 3.1.3.16]
SHC1 (113933024): SHC-transforming protein 1 isoform X1 [K06279]
CAMKK2 (113912412): calcium/calmodulin-dependent protein kinase kinase 2 isoform X1 [K07359; EC 2.7.11.17]
GNB3 (113921349): guanine nucleotide-binding protein G(I)/G(S)/G(T) subunit beta-3 isoform X1 [K07825]
GNG2 (113910148): guanine nucleotide-binding protein G(I)/G(S)/G(O) subunit gamma-2 [K07826]
KRAS (113921792): GTPase KRas isoform X1 [K07827]
NRAS (113931879): GTPase NRas [K07828]
ADCY5 (113917313): adenylate cyclase type 5 [K08045; EC 4.6.1.1]
SLC18A2 (113918955): synaptic vesicular amine transporter isoform X1 [K08155]
SLC18A1 (113925181): chromaffin granule amine transporter isoform X1 [K08155]
ARAF (113930205): serine/threonine-protein kinase A-Raf [K08845; EC 2.7.11.1]
FOSB (113935326): protein fosB isoform X1 [K09029]
CREB5 (113911563): cyclic AMP-responsive element-binding protein 5 isoform X1 [K09047]
CREB3L2 (113911293): cyclic AMP-responsive element-binding protein 3-like protein 2 isoform X1 [K09048]
CREB3L1 (113914325): cyclic AMP-responsive element-binding protein 3-like protein 1 [K09048]
CREB3L3 (113917002): cyclic AMP-responsive element-binding protein 3-like protein 3 isoform X1 [K09048]
CREB3L4 (113933699): cyclic AMP-responsive element-binding protein 3-like protein 4 isoform X1 [K09048]
CREB3 (113934022): cyclic AMP-responsive element-binding protein 3 [K09048]
ATF6B (113926300): cyclic AMP-dependent transcription factor ATF-6 beta isoform X1 [K09049]
113911499: histone H2A.V isoform X1 [K11251]
113912204: histone H2A type 1-E [K11251]
113915752: histone H2A type 1-E-like [K11251]
113918231: core histone macro-H2A.2 [K11251]
113929906: histone H2A type 2-C [K11251]
113930276: histone H2A-Bbd type 1-like [K11251]
113937781: histone H2A type 2-A [K11251]
113911399: histone H2B type 2-E1 [K11252]
113915721: late histone H2B.L4-like [K11252]
113926869: histone H2B type 1-A-like [K11252]
113926885: histone H2B type 1-K [K11252]
113926893: histone H2B type 1-C/E/F/G/I [K11252]
113929656: histone H2B subacrosomal variant-like [K11252]
113938893: histone H2B type 3-B [K11252]
118356543: late histone H2B.L4-like [K11252]
118356595: late histone H2B.L4-like [K11252]
118357168: histone H2B type 1-K-like [K11252]
118357172: histone H2B type 1-C/E/F/G/I [K11252]
113911079: histone H3.3A-like [K11253]
113916765: histone H3.3A-like [K11253]
113922846: histone H3.3A-like [K11253]
113926866: histone H3.1 [K11253]
113928019: histone H3.1 [K11253]
113929876: histone H3-like [K11253]
113931314: histone H3.3A-like [K11253]
113936940: histone H3.3A-like [K11253]
113939248: histone H3.3A [K11253]
118357176: histone H4 [K11254]
HAT1 (113919389): histone acetyltransferase type B catalytic subunit [K11303; EC 2.3.1.48]
HDAC3 (113929449): histone deacetylase 3 [K11404; EC 3.5.1.98]
HDAC8 (113931508): histone deacetylase 8 isoform X1 [K11405; EC 3.5.1.98]
HDAC4 (113919458): histone deacetylase 4 isoform X1 [K11406; EC 3.5.1.98]
HDAC5 (113939538): histone deacetylase 5 isoform X1 [K11406; EC 3.5.1.98]
HDAC6 (113931350): histone deacetylase 6 isoform X1 [K11407; EC 3.5.1.98]
HDAC7 (113921731): histone deacetylase 7 isoform X1 [K11408; EC 3.5.1.98]
HDAC9 (113911019): histone deacetylase 9 isoform X1 [K11409; EC 3.5.1.98]
HDAC11 (113918734): histone deacetylase 11 isoform X1 [K11418; EC 3.5.1.98]
SLC29A2 (113914466): solute carrier family 29 (equilibrative nucleoside transporter), member 1/2/3 [K15014]
SLC29A3 (113923906): solute carrier family 29 (equilibrative nucleoside transporter), member 1/2/3 [K15014]
SLC29A1 (113926936): solute carrier family 29 (equilibrative nucleoside transporter), member 1/2/3 [K15014]
PPP1R1B (113938980): protein phosphatase 1 regulatory subunit 1B isoform X1 [K15494]
PDYN (113938710): proenkephalin-B [K15840]
PKIA (113936949): cAMP-dependent protein kinase inhibitor alpha [K15985]
SHC2 (113917867): SHC-transforming protein 2 isoform X1 [K17447]
SHC3 (113935041): SHC-transforming protein 3 isoform X1 [K17448]
SHC4 (113909494): SHC-transforming protein 4 isoform X1 [K17449]
HDAC10 (113922658): polyamine deacetylase HDAC10 isoform X1 [K18671; EC 3.5.1.98]
